Disease: Liddle Syndrome 3
Species: Mus musculus
Database: Rat Genome Database disease ontology annotations
Identifier: DOID:9009241
Synonyms: LIDLS3
Parent terms: is a Liddle syndrome
Evidence codes: ISO sequence orthology

Genes annotated directly (1):
- Scnn1a (sodium channel, nonvoltage-gated 1 alpha): ISO from OMIM; ISO from ClinVar PMID:10403853
